Vesicle trafficking > post-Golgi trafficking > vacuolar protein sorting
Vaccinium macrocarpon, MapMan bin assignment (PLAZA 5.0)

Identifier: 22.3.3
Parent bin: Vesicle trafficking > post-Golgi trafficking
Child terms with annotated genes: Vesicle trafficking > post-Golgi trafficking > vacuolar protein sorting > lytic vacuole sorting receptor (VSR) (4); Vesicle trafficking > post-Golgi trafficking > vacuolar protein sorting > storage vacuole sorting receptor (RMR) (1); Vesicle trafficking > post-Golgi trafficking > vacuolar protein sorting > regulatory factor (COV1) (4)

Vesicle trafficking > post-Golgi trafficking > vacuolar protein sorting > lytic vacuole sorting receptor (VSR) (4):
vmacro01966 vmacro08942 vmacro11015 vmacro20372

Vesicle trafficking > post-Golgi trafficking > vacuolar protein sorting > storage vacuole sorting receptor (RMR) (1):
vmacro00762

Vesicle trafficking > post-Golgi trafficking > vacuolar protein sorting > regulatory factor (COV1) (4):
vmacro20711, vmacro12872, vmacro01483, vmacro06225
